# Protein biosynthesis > organelle machinery > plastidial ribosome > plastidial ribosome-associated proteins > ribosome biogenesis factor (PAC)

Organism: Calamus simplicifolius
Source: MapMan bin assignment (PLAZA 5.0)

Genes assigned to this bin (2):
- CALSI_Maker00031593
- CALSI_Maker00023044

Identifier: 17.7.2.3.2
Parent bin: Protein biosynthesis > organelle machinery > plastidial ribosome > plastidial ribosome-associated proteins
